Pathway: Phenylalanine metabolism - Allochromatium vinosum
KEGG pathway alv00360
Organism: Allochromatium vinosum (Prokaryotes > Bacteria > other Gammaproteobacteria > Allochromatium)
Genes are placed on KEGG's reference pathway by orthology. The organism may not use every step.
Class: Metabolism > Amino acid metabolism

Reactions
- trans-Cinnamate => cis-3-(3-Carboxyethenyl)-3,5-cyclohexadiene-1,2-diol. trans-Cinnamate + Oxygen + NADH + H+ <=> cis-3-(3-Carboxyethenyl)-3,5-cyclohexadiene-1,2-diol + NAD+ (R06783, EC 1.14.12.19). Catalysed by 3-phenylpropionate/trans-cinnamate dioxygenase ferredoxin component: Alvin_0689.
- 4-Hydroxy-2-oxopentanoate => Acetaldehyde. Acetaldehyde + Pyruvate <=> 4-Hydroxy-2-oxopentanoate (R00750, EC 4.1.3.39). Catalysed by 4-hydroxy 2-oxovalerate aldolase: Alvin_2162.
- Phenylacetic acid => Phenylacetyl-CoA. ATP + Phenylacetic acid + CoA <=> AMP + Diphosphate + Phenylacetyl-CoA (R02539, EC 6.2.1.30). Catalysed by phenylacetate-CoA ligase: Alvin_2625, Alvin_2627.
- Phenylpropanoate => cis-3-(Carboxy-ethyl)-3,5-cyclo-hexadiene-1,2-diol. Phenylpropanoate + Oxygen + NADH + H+ <=> cis-3-(Carboxy-ethyl)-3,5-cyclo-hexadiene-1,2-diol + NAD+ (R06782, EC 1.14.12.19). Catalysed by 3-phenylpropionate/trans-cinnamate dioxygenase ferredoxin component: Alvin_0689.
- Phenylacetyl-CoA => Phenylacetic acid. Phenylacetyl-CoA + H2O <=> Phenylacetic acid + CoA (R09840, EC 3.1.2.-). Catalysed by acyl-CoA thioesterase: Alvin_0253.
- Phenylpyruvate <=> L-Phenylalanine. L-Phenylalanine + 2-Oxoglutarate <=> Phenylpyruvate + L-Glutamate (R00694, EC 2.6.1.1, 2.6.1.9). Catalysed by aspartate aminotransferase: Alvin_0361; histidinol-phosphate aminotransferase: Alvin_2083, Alvin_2833.
- D-Phenylalanine <=> Phenylpyruvate. D-Phenylalanine + 2-Oxoglutarate <=> Phenylpyruvate + D-Glutamate (R01582, EC 2.6.1.21). Catalysed by D-alanine transaminase: Alvin_2865.
- L-Phenylalanine => 2-Phenylacetamide. L-Phenylalanine + Oxygen <=> 2-Phenylacetamide + CO2 (R00698, EC 1.11.1.21). Catalysed by catalase-peroxidase: Alvin_0483.
